# Exopolysaccharide biosynthesis - Trypanosoma cruzi
KEGG pathway tcr00543
Organism: Trypanosoma cruzi (Eukaryotes > Protists > Euglenozoa > Kinetoplasts)
The steps and any description are KEGG's general ones. This genome's genes are matched to them by orthology.
Class: Metabolism > Glycan biosynthesis and metabolism

[Genes]
  504013.40: serine acetyltransferase [K00640; EC 2.3.1.30]
  510879.80: serine acetyltransferase [K00640; EC 2.3.1.30]
